One subsystem of Gut microbiome atlas model msp_1296c, a genome-scale metabolic model of unclassified Ruminococcaceae (metagenomic species pangenome msp_1296c): 10 reactions.
The model file names no subsystems; reactions are grouped by the subsystem or pathway that their identifiers have in BiGG, VMH, KEGG or MetaCyc, so a group may be only a fragment of its pathway.

reaction | equation | compartment | EC | gene rule | PMID
GTP 7,8-8,9-dihydrolase (pyrophosphate-forming) | 3 H2O + GTP → PPi + Formate + H+ + 2,5-Diamino-6-(5'-phosphoribosylamino)-4-pyrimidineone | cytosol | 3.5.4.25 | - | -
2,5-Diamino-6-hydroxy-4-(5-phosphoribosylamino)-pyrimidine | H2O + H+ + 2,5-Diamino-6-(5'-phosphoribosylamino)-4-pyrimidineone → NH3 + 5-Amino-6--5-phosphoribosylaminouracil | cytosol | 3.5.4.26 | - | -
5-amino-6-(5-phosphoribitylamino)uracil:NADP+ 1'-oxidoreductase | NADPH + H+ + 5-Amino-6--5-phosphoribosylaminouracil → NADP + 5-Amino-6--5-phosphoribitylaminouracil | cytosol | 1.1.1.193 | - | -
pyrimidine phosphatase | H2O + 5-Amino-6--5-phosphoribitylaminouracil → Phosphate + H+ + 4--1-D-Ribitylamino-5-aminouracil | cytosol | 3.1.3.- | - | -
6,7-Dimethyl-8-(1-D-ribityl)lumazine:6,7-dimethyl-8-(1-D-ribityl) | 4--1-D-Ribitylamino-5-aminouracil + 3-4-dihydroxy-2-butanone4-phosphate ⇌ 2 H2O + Phosphate + H+ + 6-7-Dimethyl-8--1-D-ribityllumazine | cytosol | 2.5.1.9 | - | -
6,7-Dimethyl-8-(1-D-ribityl)lumazine:6,7-dimethyl-8-(1-D-ribityl) | 2 6-7-Dimethyl-8--1-D-ribityllumazine → Riboflavin + 4--1-D-Ribitylamino-5-aminouracil | cytosol | 2.5.1.9 | - | -
ATP:riboflavin 5'-phosphotransferase | ATP + Riboflavin → ADP + FMN | cytosol | 2.7.1.26 | - | -
ATP:FMN adenylyltransferase | ATP + FMN → PPi + FAD | cytosol | 2.7.7.2 | - | -
Riboflavin-5-phosphate phosphohydrolase (acid optimum) | H2O + FMN → Phosphate + H+ + Riboflavin | cytosol | 3.1.3.2 | - | -
3,4-Dihydroxy-2-butanone 4-phosphate synthase | D-Ribulose5-phosphate → Formate + H+ + 3-4-dihydroxy-2-butanone4-phosphate | cytosol | 4.1.99.12 | - | -

Subsystem: Riboflavin metabolism